Organism: Trematosphaeria pertusa. Proteins placed by automatic annotation (unreviewed entries).

Member: tetrahydrofolate synthase (EC 6.3.2.17). Genes: BU26DRAFT_440909 (A0A6A6HUG9), BU26DRAFT_518227 (A0A6A6IJB6), BU26DRAFT_474769 (A0A6A6IVU5)
  (6S)-5,6,7,8-tetrahydrofolyl-(gamma-L-Glu)(n) + L-glutamate + ATP = (6S)-5,6,7,8-tetrahydrofolyl-(gamma-L-Glu)(n+1) + ADP + phosphate + H(+) [RHEA:10580]
Other members. Genes: BU26DRAFT_499258 (A0A6A6J1S7)

Pathway: tetrahydrofolylpolyglutamate biosynthesis (cofactor biosynthesis) in Trematosphaeria pertusa.
